# LOC105174349 targets

Organism: Sesamum indicum
Source: PlantRegMap
Method: promoter scan with the factor's binding motif, no further support

Genes with the motif in their promoter (373):
LOC105171249, LOC105166337, LOC105159865, LOC105176806, LOC105161419, LOC105176831, LOC105156777, LOC105177231, LOC105173015, LOC105169335, LOC105165215, LOC105169005, LOC105176129, LOC105172945, LOC105170530, LOC105156574, LOC105159406, LOC105167791, LOC105166018, LOC105157089, LOC105164992, LOC105165169, LOC105174463, LOC105179876, LOC105170507,
TRNAY-GUA, LOC105160150, LOC105158036, LOC105177773, LOC105160520, LOC105172880, LOC105163550, LOC105155301, LOC105159702, LOC105160896, LOC105171901, LOC105165192, LOC105160024, LOC105159743, LOC105171282, LOC105159168, LOC105176147, LOC105179023, LOC105179358, LOC105167290, LOC105157762, LOC105174088, LOC105172414, LOC105176211, LOC105161904,
LOC105167891, LOC105160315, LOC105157223, LOC105170383, LOC105176153, LOC105165731, LOC105176685, LOC105171598, LOC105169926, LOC105176032, LOC105171034, LOC105163286, LOC105157739, LOC105175316, LOC105169011, LOC105179209, LOC105177800, LOC105158341, LOC105158409, LOC105179200, LOC105178799, LOC105168078, LOC105176755, LOC105179785, LOC105178798,
LOC105179861, LOC105174080, LOC105159973, LOC105158181, LOC105163085, LOC105159982, LOC105173046, TRNAA-CGC, LOC105160888, LOC105170717, LOC105171859, LOC105156997, LOC105178670, LOC105158396, LOC105157720, LOC105170628, LOC105178965, LOC105176308, LOC105174061, LOC105168263, LOC105170412, LOC105163523, LOC105156861, LOC105164939, LOC105157703,
LOC105179421, LOC105163707, LOC105172052, LOC105171234, LOC105162290, LOC105168301, TRNAL-CAG, LOC105161001, LOC105162077, LOC105161737, LOC105167888, LOC105177776, TRNAG-GCC, LOC105157859, LOC105163052, LOC105162537, LOC105179109, LOC105163730, LOC105171274, LOC105170741, LOC105162947, LOC105166248, LOC105178811, LOC105159334, LOC105161472,
LOC105165595, LOC105177696, LOC105166111, LOC105173047, LOC105156458, LOC105178771, LOC105169339, LOC105162619, LOC105158685, LOC105164797, LOC105172434, LOC105165674, LOC105170702, LOC105168297, LOC105172861, LOC105160386, LOC105157577, LOC105157706, LOC105165915, LOC105165386, LOC105180113, LOC105163496, LOC105177215, LOC105167622, LOC105160628,
LOC105163119, LOC105163436, LOC105163428, LOC105173417, LOC105156907, LOC105178789, LOC105162924, LOC105168058, LOC105159480, LOC105169883, LOC105159749, LOC105179553, LOC105155685, LOC105157525, LOC105161368, LOC105175265, LOC105176144, LOC105174441, LOC105177426, LOC105159241, LOC105173499, LOC105163653, LOC105170558, LOC105170099, LOC105155845,
LOC105163542, LOC105168975, LOC105166906, LOC105166704, LOC105176820, LOC105159945, LOC105173619, TRNAH-GUG, LOC105165170, LOC105177708, TRNAT-UGU, LOC105170127, LOC105172858, LOC105168008, TRNAG-UCC, TRNAQ-CUG, LOC105163144, LOC105169984, LOC105157482, LOC105177137, LOC105156630, LOC105174019, LOC105167877, LOC105163218, LOC105176791,
LOC105166436, LOC105169784, LOC105173621, LOC105176819, LOC105162509, LOC105161940, LOC105166022, LOC105179001, LOC105175194, LOC105173114, LOC105177117, LOC105155417, LOC105174470, LOC105160957, LOC105167867, LOC105162407, LOC105167424, LOC105168684, LOC105177725, LOC105156554, LOC105164037, LOC105178345, LOC105164607, LOC105157458, LOC105165304,
LOC105162546, LOC105178047, LOC105158044, LOC105174283, LOC105156521, LOC105170080, LOC105157120, LOC105167111, LOC105176790, LOC105166728, LOC105156326, LOC105175800, LOC105170034, LOC105179470, LOC105171650, LOC105170233, LOC105180243, LOC105169610, LOC105169746, LOC105176532, LOC105156253, LOC105177660, LOC105170722, LOC105166968, LOC105160986,
LOC105169612, LOC105157726, LOC105166081, LOC105158587, LOC105179568, LOC105158782, LOC105164392, LOC105171257, LOC105171738, LOC105175015, LOC105176128, LOC105158288, LOC105163380, LOC105156839, LOC105171248, LOC105179542, LOC105171083, LOC105172388, LOC105175454, LOC105157307, LOC105156124, LOC105160139, LOC105163857, LOC105177985, LOC105163663,
LOC105164391, LOC105164908, LOC105156194, LOC105168449, LOC105173592, LOC105160506, LOC105157670, LOC105179409, LOC105160577, LOC105178686, LOC105174934, LOC105173560, LOC105168295, LOC105176760, LOC105168629, LOC105169014, LOC105158619, LOC105175805, LOC105163938, LOC105176456, LOC105164038, LOC105171195, LOC105158981, LOC105168390, LOC105166861,
LOC105155297, LOC105172240, LOC105168616, LOC105171556, LOC105163100, LOC105170115, LOC105165217, LOC105179594, LOC105170927, LOC105175097, LOC105170777, LOC105165917, LOC105168570, TRNAV-AAC, LOC105167307, LOC105166527, LOC105171807, LOC105160841, LOC105180074, LOC105179862, LOC105156564, LOC105164970, LOC105164007, LOC105166714, LOC105175125,
LOC105169344, LOC105169377, LOC105156413, LOC105158599, LOC105155773, LOC105177668, LOC105178199, LOC105175206, LOC105167174, LOC105170651, LOC105178609, LOC105156092, LOC105172497, LOC105170194, LOC105170766, LOC105155551, LOC105177582, LOC105175240, LOC105166101, LOC105159994, LOC105169641, LOC105157548, LOC105175526, LOC105179995, LOC105160032,
LOC105158826, LOC105166950, LOC105161971, LOC105171180, LOC105176430, LOC105160800, LOC105160021, LOC105175677, LOC105171536, LOC105179004, LOC105166439, LOC105157896, LOC105174612, LOC105161928, LOC105169466, LOC105175738, LOC105177790, LOC105161034, LOC105174106, LOC105169868, LOC105167260, LOC105156140, LOC105175299

Product: protein REVEILLE 8
